Sulfur relay system - Candidatus Electrothrix laxa
KEGG pathway elax04122
Organism: Candidatus Electrothrix laxa (Prokaryotes > Bacteria > Thermodesulfobacteriota > Electrothrix)
Derived from the reference map by orthology, which does not show that the pathway is active here.
Only part of this genome's gene assignments is listed here.
Class: Genetic Information Processing > Folding, sorting and degradation

Ubiquitin and ubiquitin-like proteins (Ubls) are signalling messengers that control many cellular functions, such as cell proliferation, apoptosis, and DNA repair. It is suggested that Ub-protein modification evolved from prokaryotic sulfurtransfer systems. Molybdenum cofactor (Moco) and thiamin are sulfur-containing cofactors whose biosynthesis includes a key sulfur transfer step that uses unique sulfur carrier proteins, MoaD and ThiS. Ubiquitin, MoaD, and ThiS are all structurally related proteins whose C-termini are activated through adenylation by homologous E1-like enzymes. s2T biosynthesis may share similar chemistry with Moco and thiamin synthesis. In Saccharomyces cerevisiae, Urm1 and Uba4 function as part of a ubl protein conjugation system, though they have sequence homology to bacterial sulfur-transfer enzymes and the ability to function in sulfur transfer.

Genes:
* mnmA (KKHLCK_00665): tRNA-uridine 2-sulfurtransferase [K00566; EC 2.8.1.13]
* thiS (KKHLCK_06675): sulfur carrier protein [K03154]
* moaC (KKHLCK_08000): cyclic pyranopterin monophosphate synthase [K03637; EC 4.6.1.17]
* moaA (KKHLCK_07455): GTP 3',8-cyclase [K03639; EC 4.1.99.22]
* nifS (KKHLCK_01190): cysteine desulfurase [K04487; EC 2.8.1.7]
